Organism: Drosophila ananassae. Proteins placed by automatic annotation (unreviewed entries).

Sub-pathway: S-methyl-5-thio-alpha-D-ribose 1-phosphate from S-methyl-5'-thioadenosine (phosphorylase route)
Step 1 of 1: S-methyl-5'-thioadenosine phosphorylase (EC 2.4.2.28). Genes: Dana\GF13119 (GF13119, B3MG66)
  S-methyl-5'-thioadenosine + phosphate = 5-(methylsulfanyl)-alpha-D-ribose 1-phosphate + adenine [RHEA:11852]

Sub-pathway: L-methionine from S-methyl-5-thio-alpha-D-ribose 1-phosphate
Step 1 of 6: S-methyl-5-thioribose-1-phosphate isomerase (EC 5.3.1.23). Genes: Dana\GF17194 (GF17194, A0A0P9C7L9)
  5-(methylsulfanyl)-alpha-D-ribose 1-phosphate = 5-(methylsulfanyl)-D-ribulose 1-phosphate [RHEA:19989]
Step 5 of 6: acireductone dioxygenase (Ni(2+)-requiring) (EC 1.13.11.53); acireductone dioxygenase (Fe(2+)-requiring) (EC 1.13.11.54). Genes: Dana\GF10605 (GF10605, B3M5D1)
  1,2-dihydroxy-5-(methylsulfanyl)pent-1-en-3-one + O2 = 3-(methylsulfanyl)propanoate + CO + formate + 2 H(+) [RHEA:14161]
  1,2-dihydroxy-5-(methylsulfanyl)pent-1-en-3-one + O2 = 4-methylsulfanyl-2-oxobutanoate + formate + 2 H(+) [RHEA:24504]

Pathway: L-methionine biosynthesis via salvage pathway (amino-acid biosynthesis) in Drosophila ananassae.
